L-valine degradation in Anopheles merus

Class: Amino-acid degradation. Proteins placed by automatic annotation (unreviewed entries).

Member: 3-hydroxyisobutyrate dehydrogenase (EC 1.1.1.31). Genes: AMEM014537 (A0A182VGD6)
  3-hydroxy-2-methylpropanoate + NAD(+) = 2-methyl-3-oxopropanoate + NADH + H(+) [RHEA:17681]
Member: 3-hydroxyisobutyryl-CoA hydrolase (EC 3.1.2.4). Genes: AMEM009140 (A0A182V5D2)
  3-hydroxy-2-methylpropanoyl-CoA + H2O = 3-hydroxy-2-methylpropanoate + CoA + H(+) [RHEA:20888]
